Phospholipid biosynthesis in Marinilactibacillus 15R

Genome GCF_001895285.1 (Bacilli); 6 of 8 orthologous groups present.

- PlsC, 1-acyl-sn-glycerol-3-phosphate acyltransferase (COG0204; EC 2.3.1.51): BKP56_RS08880 (WP_072694739.1, 196 aa)
- CdsA, CDP-diglyceride synthetase (COG0575; EC 2.7.7.41): BKP56_RS08910 (WP_072694745.1, 260 aa)
- Cls, Phosphatidylserine/phosphatidylglycerophosphate/cardiolipin synthase (COG1502; EC 2.7.8.8): BKP56_RS06660 (WP_072696043.1, 513 aa), BKP56_RS08325 (WP_072694636.1, 484 aa)
- PgsA, Phosphatidylglycerophosphate synthase (COG0558; EC 2.7.8.5): BKP56_RS06495 (WP_072694336.1, 115 aa), BKP56_RS06985 (WP_072694395.1, 195 aa), BKP56_RS08690 (WP_072694702.1, 190 aa)
- PgpA, Phosphatidylglycerophosphatase A (COG1267; EC 3.1.3.27): BKP56_RS06710 (WP_072694369.1, 169 aa)
- PgpB, Membrane-associated phospholipid phosphatase (COG0671; EC 3.1.3.27): BKP56_RS04575 (WP_083540467.1, 231 aa)
Not found in this genome: PlsB (COG2937), Psd (COG0688)
